Organism: Fragaria x ananassa
Source: PlantRegMap (part 1 of 2)
Method: promoter scan with the factor's binding motif, no further support

Genes with the motif in their promoter (1554):
FANhyb_icon00000031_a.1.g00002.1, FANhyb_icon00000082_a.1.g00002.1, FANhyb_icon00000134_a.1.g00001.1, FANhyb_icon00000137_a.1.g00001.1, FANhyb_icon00000155_a.1.g00001.1, FANhyb_icon00000194_a.1.g00001.1, FANhyb_icon00000194_a.1.g00002.1, FANhyb_icon00000206_a.1.g00001.1, FANhyb_icon00000208_a.1.g00002.1, FANhyb_icon00000215_a.1.g00001.1, FANhyb_icon00000240_a.1.g00001.1, FANhyb_icon00000264_a.1.g00001.1, FANhyb_icon00000300_a.1.g00001.1, FANhyb_icon00000303_a.1.g00001.1, FANhyb_icon00000344_a.1.g00001.1, FANhyb_icon00000349_a.1.g00001.1, FANhyb_icon00000350_a.1.g00001.1, FANhyb_icon00000352_a.1.g00001.1, FANhyb_icon00000366_a.1.g00001.1, FANhyb_icon00000456_a.1.g00001.1, FANhyb_icon00000459_a.1.g00001.1, FANhyb_icon00000543_a.1.g00001.1, FANhyb_icon00000545_a.1.g00001.1, FANhyb_icon00000562_a.1.g00001.1, FANhyb_icon00000568_a.1.g00001.1,
FANhyb_icon00000573_a.1.g00001.1, FANhyb_icon00000575_a.1.g00002.1, FANhyb_icon00000667_a.1.g00001.1, FANhyb_icon00000677_a.1.g00001.1, FANhyb_icon00000740_a.1.g00002.1, FANhyb_icon00000755_a.1.g00001.1, FANhyb_icon00000760_a.1.g00001.1, FANhyb_icon00000776_a.1.g00001.1, FANhyb_icon00000785_a.1.g00001.1, FANhyb_icon00000854_a.1.g00001.1, FANhyb_icon00000880_a.1.g00001.1, FANhyb_icon00000919_a.1.g00001.1, FANhyb_icon00001001_a.1.g00001.1, FANhyb_icon00001007_a.1.g00001.1, FANhyb_icon00001076_a.1.g00001.1, FANhyb_icon00001092_a.1.g00001.1, FANhyb_icon00001094_a.1.g00001.1, FANhyb_icon00001111_a.1.g00002.1, FANhyb_icon00001138_a.1.g00001.1, FANhyb_icon00001142_a.1.g00001.1, FANhyb_icon00001204_a.1.g00001.1, FANhyb_icon00001222_a.1.g00001.1, FANhyb_icon00001236_a.1.g00001.1, FANhyb_icon00001381_a.1.g00001.1, FANhyb_icon00001388_a.1.g00001.1,
FANhyb_icon00001408_a.1.g00001.1, FANhyb_icon00001441_a.1.g00001.1, FANhyb_icon00001472_a.1.g00001.1, FANhyb_icon00001476_a.1.g00001.1, FANhyb_icon00001481_a.1.g00001.1, FANhyb_icon00001520_a.1.g00001.1, FANhyb_icon00001605_a.1.g00001.1, FANhyb_icon00001653_a.1.g00001.1, FANhyb_icon00001688_a.1.g00001.1, FANhyb_icon00001777_a.1.g00001.1, FANhyb_icon00001811_a.1.g00001.1, FANhyb_icon00001813_a.1.g00001.1, FANhyb_icon00001819_a.1.g00001.1, FANhyb_icon00001830_a.1.g00001.1, FANhyb_icon00001838_a.1.g00001.1, FANhyb_icon00001934_a.1.g00001.1, FANhyb_icon00001976_a.1.g00001.1, FANhyb_icon00002037_a.1.g00001.1, FANhyb_icon00002093_a.1.g00001.1, FANhyb_icon00002125_a.1.g00001.1, FANhyb_icon00002167_a.1.g00001.1, FANhyb_icon00002183_a.1.g00001.1, FANhyb_icon00002374_a.1.g00001.1, FANhyb_icon00002530_a.1.g00001.1, FANhyb_icon00002574_a.1.g00001.1,
FANhyb_icon00002594_a.1.g00001.1, FANhyb_icon00002663_a.1.g00001.1, FANhyb_icon00002721_a.1.g00001.1, FANhyb_icon00002838_a.1.g00001.1, FANhyb_icon00002869_a.1.g00001.1, FANhyb_icon00003002_a.1.g00001.1, FANhyb_icon00003052_a.1.g00001.1, FANhyb_icon00003056_a.1.g00001.1, FANhyb_icon00003083_a.1.g00001.1, FANhyb_icon00003105_a.1.g00001.1, FANhyb_icon00003248_a.1.g00001.1, FANhyb_icon00003254_a.1.g00001.1, FANhyb_icon00003308_a.1.g00001.1, FANhyb_icon00003333_a.1.g00001.1, FANhyb_icon00003347_a.1.g00001.1, FANhyb_icon00003513_a.1.g00001.1, FANhyb_icon00003523_a.1.g00001.1, FANhyb_icon00003562_a.1.g00001.1, FANhyb_icon00003599_a.1.g00001.1, FANhyb_icon00003618_a.1.g00001.1, FANhyb_icon00003663_a.1.g00001.1, FANhyb_icon00003735_a.1.g00001.1, FANhyb_icon00003773_a.1.g00001.1, FANhyb_icon00003796_a.1.g00001.1, FANhyb_icon00003817_a.1.g00001.1,
FANhyb_icon00003934_a.1.g00001.1, FANhyb_icon00003963_a.1.g00001.1, FANhyb_icon00004003_a.1.g00001.1, FANhyb_icon00004020_a.1.g00001.1, FANhyb_icon00004038_a.1.g00001.1, FANhyb_icon00004085_a.1.g00001.1, FANhyb_icon00004107_a.1.g00001.1, FANhyb_icon00004149_a.1.g00001.1, FANhyb_icon00004441_a.1.g00001.1, FANhyb_icon00004461_a.1.g00001.1, FANhyb_icon00004561_a.1.g00001.1, FANhyb_icon00004567_a.1.g00001.1, FANhyb_icon00004570_a.1.g00001.1, FANhyb_icon00004579_a.1.g00001.1, FANhyb_icon00004659_a.1.g00001.1, FANhyb_icon00004699_a.1.g00001.1, FANhyb_icon00004728_a.1.g00001.1, FANhyb_icon00004754_a.1.g00001.1, FANhyb_icon00004774_a.1.g00001.1, FANhyb_icon00004825_a.1.g00001.1, FANhyb_icon00004828_a.1.g00001.1, FANhyb_icon00004892_a.1.g00001.1, FANhyb_icon00005046_a.1.g00001.1, FANhyb_icon00005052_a.1.g00001.1, FANhyb_icon00005093_a.1.g00001.1,
FANhyb_icon00005107_a.1.g00001.1, FANhyb_icon00005162_a.1.g00001.1, FANhyb_icon00005293_a.1.g00001.1, FANhyb_icon00005329_a.1.g00001.1, FANhyb_icon00005364_a.1.g00001.1, FANhyb_icon00005381_a.1.g00001.1, FANhyb_icon00005545_a.1.g00001.1, FANhyb_icon00005571_a.1.g00001.1, FANhyb_icon00005736_a.1.g00001.1, FANhyb_icon00005867_a.1.g00001.1, FANhyb_icon00005892_a.1.g00001.1, FANhyb_icon00006020_a.1.g00001.1, FANhyb_icon00006039_a.1.g00001.1, FANhyb_icon00006066_a.1.g00001.1, FANhyb_icon00006309_a.1.g00001.1, FANhyb_icon00006314_a.1.g00001.1, FANhyb_icon00006357_a.1.g00001.1, FANhyb_icon00006396_a.1.g00001.1, FANhyb_icon00006425_a.1.g00001.1, FANhyb_icon00006527_a.1.g00001.1, FANhyb_icon00006683_a.1.g00001.1, FANhyb_icon00006714_a.1.g00001.1, FANhyb_icon00006898_a.1.g00002.1, FANhyb_icon00006990_a.1.g00001.1, FANhyb_icon00007171_a.1.g00001.1,
FANhyb_icon00007202_a.1.g00001.1, FANhyb_icon00007253_a.1.g00001.1, FANhyb_icon00007340_a.1.g00001.1, FANhyb_icon00007442_a.1.g00001.1, FANhyb_icon00007659_a.1.g00001.1, FANhyb_icon00007718_a.1.g00001.1, FANhyb_icon00007749_a.1.g00001.1, FANhyb_icon00007836_a.1.g00001.1, FANhyb_icon00007878_a.1.g00001.1, FANhyb_icon00007902_a.1.g00001.1, FANhyb_icon00007975_a.1.g00001.1, FANhyb_icon00007983_a.1.g00001.1, FANhyb_icon00008064_a.1.g00001.1, FANhyb_icon00008081_a.1.g00001.1, FANhyb_icon00008083_a.1.g00001.1, FANhyb_icon00008180_a.1.g00001.1, FANhyb_icon00008443_a.1.g00001.1, FANhyb_icon00008453_a.1.g00001.1, FANhyb_icon00008467_a.1.g00001.1, FANhyb_icon00008470_a.1.g00001.1, FANhyb_icon00008529_a.1.g00001.1, FANhyb_icon00008780_a.1.g00001.1, FANhyb_icon00008786_a.1.g00001.1, FANhyb_icon00008829_a.1.g00001.1, FANhyb_icon00008984_a.1.g00001.1,
FANhyb_icon00008999_a.1.g00001.1, FANhyb_icon00009014_a.1.g00001.1, FANhyb_icon00009408_a.1.g00001.1, FANhyb_icon00009472_a.1.g00001.1, FANhyb_icon00009481_a.1.g00001.1, FANhyb_icon00009622_a.1.g00001.1, FANhyb_icon00009662_a.1.g00001.1, FANhyb_icon00009691_a.1.g00001.1, FANhyb_icon00009699_a.1.g00001.1, FANhyb_icon00009743_a.1.g00001.1, FANhyb_icon00009767_a.1.g00001.1, FANhyb_icon00009774_a.1.g00001.1, FANhyb_icon00009843_a.1.g00001.1, FANhyb_icon00009909_a.1.g00001.1, FANhyb_icon00010022_a.1.g00001.1, FANhyb_icon00010215_a.1.g00001.1, FANhyb_icon00010337_a.1.g00001.1, FANhyb_icon00010389_a.1.g00001.1, FANhyb_icon00010480_a.1.g00001.1, FANhyb_icon00010546_a.1.g00001.1, FANhyb_icon00010557_a.1.g00001.1, FANhyb_icon00010705_a.1.g00001.1, FANhyb_icon00010754_a.1.g00001.1, FANhyb_icon00010857_a.1.g00001.1, FANhyb_icon00010868_a.1.g00001.1,
FANhyb_icon00010928_a.1.g00001.1, FANhyb_icon00011033_a.1.g00001.1, FANhyb_icon00011079_a.1.g00001.1, FANhyb_icon00011112_a.1.g00001.1, FANhyb_icon00011162_a.1.g00001.1, FANhyb_icon00011242_a.1.g00001.1, FANhyb_icon00011308_a.1.g00001.1, FANhyb_icon00011449_a.1.g00001.1, FANhyb_icon00011538_a.1.g00001.1, FANhyb_icon00011638_a.1.g00001.1, FANhyb_icon00011725_a.1.g00001.1, FANhyb_icon00011829_a.1.g00001.1, FANhyb_icon00012002_a.1.g00001.1, FANhyb_icon00012069_a.1.g00001.1, FANhyb_icon00012180_a.1.g00001.1, FANhyb_icon00012258_a.1.g00001.1, FANhyb_icon00012587_a.1.g00001.1, FANhyb_icon00012629_a.1.g00001.1, FANhyb_icon00012720_a.1.g00001.1, FANhyb_icon00012914_a.1.g00001.1, FANhyb_icon00013075_a.1.g00001.1, FANhyb_icon00013217_a.1.g00001.1, FANhyb_icon00013275_a.1.g00001.1, FANhyb_icon00013279_a.1.g00001.1, FANhyb_icon00013375_a.1.g00001.1,
FANhyb_icon00013448_a.1.g00001.1, FANhyb_icon00013471_a.1.g00001.1, FANhyb_icon00013544_a.1.g00001.1, FANhyb_icon00013723_a.1.g00001.1, FANhyb_icon00013737_a.1.g00001.1, FANhyb_icon00013807_a.1.g00001.1, FANhyb_icon00013956_a.1.g00001.1, FANhyb_icon00013984_a.1.g00001.1, FANhyb_icon00014065_a.1.g00001.1, FANhyb_icon00014087_a.1.g00001.1, FANhyb_icon00014121_a.1.g00001.1, FANhyb_icon00014357_a.1.g00001.1, FANhyb_icon00014454_a.1.g00001.1, FANhyb_icon00014741_a.1.g00001.1, FANhyb_icon00015104_a.1.g00001.1, FANhyb_icon00015413_a.1.g00001.1, FANhyb_icon00015416_a.1.g00001.1, FANhyb_icon00015492_a.1.g00001.1, FANhyb_icon00015500_a.1.g00001.1, FANhyb_icon00015969_a.1.g00001.1, FANhyb_icon00016142_a.1.g00001.1, FANhyb_icon00016161_a.1.g00001.1, FANhyb_icon00016190_a.1.g00001.1, FANhyb_icon00016203_a.1.g00001.1, FANhyb_icon00016408_a.1.g00001.1,
FANhyb_icon00016461_a.1.g00001.1, FANhyb_icon00016465_a.1.g00001.1, FANhyb_icon00016480_a.1.g00001.1, FANhyb_icon00016645_a.1.g00001.1, FANhyb_icon00016755_a.1.g00001.1, FANhyb_icon00016844_a.1.g00001.1, FANhyb_icon00017055_a.1.g00001.1, FANhyb_icon00017172_a.1.g00001.1, FANhyb_icon00017276_a.1.g00001.1, FANhyb_icon00017308_a.1.g00001.1, FANhyb_icon00017321_a.1.g00001.1, FANhyb_icon00017343_a.1.g00001.1, FANhyb_icon00017610_a.1.g00001.1, FANhyb_icon00017641_a.1.g00001.1, FANhyb_icon00017810_a.1.g00001.1, FANhyb_icon00017866_a.1.g00001.1, FANhyb_icon00018037_a.1.g00001.1, FANhyb_icon00018355_a.1.g00001.1, FANhyb_icon00018418_a.1.g00001.1, FANhyb_icon00018488_a.1.g00001.1, FANhyb_icon00018563_a.1.g00001.1, FANhyb_icon00018856_a.1.g00001.1, FANhyb_icon00018978_a.1.g00001.1, FANhyb_icon00019421_a.1.g00001.1, FANhyb_icon00019956_a.1.g00001.1,
FANhyb_icon00019965_a.1.g00001.1, FANhyb_icon00020073_a.1.g00001.1, FANhyb_icon00020105_a.1.g00001.1, FANhyb_icon00020114_a.1.g00001.1, FANhyb_icon00020171_a.1.g00001.1, FANhyb_icon00020376_a.1.g00001.1, FANhyb_icon00020481_a.1.g00001.1, FANhyb_icon00020596_a.1.g00001.1, FANhyb_icon00020784_a.1.g00001.1, FANhyb_icon00020824_a.1.g00001.1, FANhyb_icon00021070_a.1.g00001.1, FANhyb_icon00021087_a.1.g00001.1, FANhyb_icon00021299_a.1.g00001.1, FANhyb_icon00021469_a.1.g00001.1, FANhyb_icon00021508_a.1.g00001.1, FANhyb_icon00021610_a.1.g00001.1, FANhyb_icon00021711_a.1.g00001.1, FANhyb_icon00021712_a.1.g00001.1, FANhyb_icon00021769_a.1.g00001.1, FANhyb_icon00021795_a.1.g00001.1, FANhyb_icon00021922_a.1.g00001.1, FANhyb_icon00022202_a.1.g00001.1, FANhyb_icon00022497_a.1.g00001.1, FANhyb_icon00022632_a.1.g00001.1, FANhyb_icon00022720_a.1.g00001.1,
FANhyb_icon00022752_a.1.g00001.1, FANhyb_icon00022798_a.1.g00001.1, FANhyb_icon00022969_a.1.g00001.1, FANhyb_icon00023008_a.1.g00001.1, FANhyb_icon00023050_a.1.g00001.1, FANhyb_icon00023195_a.1.g00001.1, FANhyb_icon00023316_a.1.g00001.1, FANhyb_icon00023385_a.1.g00001.1, FANhyb_icon00023569_a.1.g00001.1, FANhyb_icon00023660_a.1.g00001.1, FANhyb_icon00023782_a.1.g00001.1, FANhyb_icon00023885_a.1.g00001.1, FANhyb_icon00023967_a.1.g00001.1, FANhyb_icon00024071_a.1.g00001.1, FANhyb_icon00024124_a.1.g00001.1, FANhyb_icon00024211_a.1.g00001.1, FANhyb_icon00024537_a.1.g00001.1, FANhyb_icon00024610_a.1.g00001.1, FANhyb_icon00024741_a.1.g00001.1, FANhyb_icon00024795_a.1.g00002.1, FANhyb_icon00025137_a.1.g00001.1, FANhyb_icon00025139_a.1.g00001.1, FANhyb_icon00025533_a.1.g00001.1, FANhyb_icon00025564_a.1.g00001.1, FANhyb_icon00025781_a.1.g00001.1,
FANhyb_icon00025829_a.1.g00001.1, FANhyb_icon00025834_a.1.g00001.1, FANhyb_icon00025919_a.1.g00001.1, FANhyb_icon00026174_a.1.g00001.1, FANhyb_icon00026300_a.1.g00001.1, FANhyb_icon00026417_a.1.g00001.1, FANhyb_icon00026536_a.1.g00001.1, FANhyb_icon00026842_a.1.g00001.1, FANhyb_icon00027301_a.1.g00001.1, FANhyb_icon00027513_a.1.g00001.1, FANhyb_icon00027517_a.1.g00001.1, FANhyb_icon00027520_a.1.g00001.1, FANhyb_icon00027552_a.1.g00001.1, FANhyb_icon00027690_a.1.g00001.1, FANhyb_icon00028142_a.1.g00001.1, FANhyb_icon00028218_a.1.g00001.1, FANhyb_icon00028225_a.1.g00001.1, FANhyb_icon00028262_a.1.g00001.1, FANhyb_icon00028264_a.1.g00001.1, FANhyb_icon00028264_a.1.g00002.1, FANhyb_icon00028319_a.1.g00001.1, FANhyb_icon00028484_a.1.g00001.1, FANhyb_icon00029048_a.1.g00001.1, FANhyb_icon00029054_a.1.g00001.1, FANhyb_icon00029114_a.1.g00001.1,
FANhyb_icon00029263_a.1.g00001.1, FANhyb_icon00029948_a.1.g00001.1, FANhyb_icon00030275_a.1.g00001.1, FANhyb_icon00030427_a.1.g00001.1, FANhyb_icon00030804_a.1.g00001.1, FANhyb_icon00031006_a.1.g00001.1, FANhyb_icon00031068_a.1.g00001.1, FANhyb_icon00031176_a.1.g00001.1, FANhyb_icon00031319_a.1.g00001.1, FANhyb_icon00031349_a.1.g00001.1, FANhyb_icon00031489_a.1.g00001.1, FANhyb_icon00031834_a.1.g00001.1, FANhyb_icon00031876_a.1.g00001.1, FANhyb_icon00031986_a.1.g00001.1, FANhyb_icon00032098_a.1.g00001.1, FANhyb_icon00032149_a.1.g00001.1, FANhyb_icon00032266_a.1.g00001.1, FANhyb_icon00032330_a.1.g00001.1, FANhyb_icon00032570_a.1.g00001.1, FANhyb_icon00032771_a.1.g00001.1, FANhyb_icon00033048_a.1.g00001.1, FANhyb_icon00033162_a.1.g00001.1, FANhyb_icon00033167_a.1.g00001.1, FANhyb_icon00033176_a.1.g00001.1, FANhyb_icon00033434_a.1.g00001.1,
FANhyb_icon00033618_a.1.g00001.1, FANhyb_icon00033684_a.1.g00001.1, FANhyb_icon00033739_a.1.g00001.1, FANhyb_icon00033757_a.1.g00001.1, FANhyb_icon00033795_a.1.g00001.1, FANhyb_icon00033965_a.1.g00001.1, FANhyb_icon00034193_a.1.g00001.1, FANhyb_icon00034241_a.1.g00001.1, FANhyb_icon00034303_a.1.g00001.1, FANhyb_icon00034530_a.1.g00001.1, FANhyb_icon00034530_a.1.g00002.1, FANhyb_icon00034837_a.1.g00001.1, FANhyb_icon00035376_a.1.g00001.1, FANhyb_icon00035412_a.1.g00001.1, FANhyb_icon00035440_a.1.g00001.1, FANhyb_icon00035684_a.1.g00001.1, FANhyb_icon00035875_a.1.g00001.1, FANhyb_icon00036074_a.1.g00001.1, FANhyb_icon00036684_a.1.g00001.1, FANhyb_icon00036750_a.1.g00001.1, FANhyb_icon00036905_a.1.g00001.1, FANhyb_icon00036906_a.1.g00001.1, FANhyb_icon00036907_a.1.g00001.1, FANhyb_icon00037150_a.1.g00001.1, FANhyb_icon00037574_a.1.g00001.1,
FANhyb_icon00037625_a.1.g00001.1, FANhyb_icon00038204_a.1.g00001.1, FANhyb_icon00038352_a.1.g00001.1, FANhyb_icon00038532_a.1.g00001.1, FANhyb_icon00038593_a.1.g00001.1, FANhyb_icon00038607_a.1.g00001.1, FANhyb_icon00039030_a.1.g00001.1, FANhyb_icon00039032_a.1.g00001.1, FANhyb_icon00039068_a.1.g00001.1, FANhyb_icon00039089_a.1.g00001.1, FANhyb_icon00039148_a.1.g00001.1, FANhyb_icon00039334_a.1.g00001.1, FANhyb_icon00039624_a.1.g00001.1, FANhyb_icon00039626_a.1.g00001.1, FANhyb_icon00039732_a.1.g00001.1, FANhyb_icon00040024_a.1.g00001.1, FANhyb_icon00040489_a.1.g00001.1, FANhyb_icon00040797_a.1.g00001.1, FANhyb_icon00040797_a.1.g00002.1, FANhyb_icon00041236_a.1.g00001.1, FANhyb_icon00041243_a.1.g00001.1, FANhyb_icon00041673_a.1.g00001.1, FANhyb_icon00041790_a.1.g00001.1, FANhyb_icon00042056_a.1.g00001.1, FANhyb_icon00042159_a.1.g00001.1,
FANhyb_icon00042178_a.1.g00001.1, FANhyb_icon00042790_a.1.g00001.1, FANhyb_icon00042941_a.1.g00001.1, FANhyb_icon00042999_a.1.g00001.1, FANhyb_icon00043788_a.1.g00001.1, FANhyb_icon00043892_a.1.g00001.1, FANhyb_icon00044049_a.1.g00001.1, FANhyb_icon00044344_a.1.g00001.1, FANhyb_icon00044578_a.1.g00001.1, FANhyb_icon00044761_a.1.g00001.1, FANhyb_icon00044834_a.1.g00001.1, FANhyb_icon00044847_a.1.g00001.1, FANhyb_icon00044898_a.1.g00001.1, FANhyb_icon00045088_a.1.g00001.1, FANhyb_icon00045158_a.1.g00001.1, FANhyb_icon00045248_a.1.g00001.1, FANhyb_icon00045563_a.1.g00001.1, FANhyb_icon00046137_a.1.g00001.1, FANhyb_icon00046197_a.1.g00001.1, FANhyb_icon00046543_a.1.g00001.1, FANhyb_icon00046596_a.1.g00001.1, FANhyb_icon00046779_a.1.g00001.1, FANhyb_icon00046779_a.1.g00002.1, FANhyb_icon00047015_a.1.g00001.1, FANhyb_icon00047278_a.1.g00001.1,
FANhyb_icon00047389_a.1.g00001.1, FANhyb_icon00047634_a.1.g00001.1, FANhyb_icon00048013_a.1.g00001.1, FANhyb_icon00048034_a.1.g00001.1, FANhyb_icon00048213_a.1.g00001.1, FANhyb_icon00048236_a.1.g00001.1, FANhyb_icon00048979_a.1.g00001.1, FANhyb_icon00049012_a.1.g00001.1, FANhyb_icon00049133_a.1.g00001.1, FANhyb_icon00049144_a.1.g00001.1, FANhyb_icon00049298_a.1.g00001.1, FANhyb_icon00049312_a.1.g00001.1, FANhyb_icon00049595_a.1.g00001.1, FANhyb_icon00049864_a.1.g00001.1, FANhyb_icon00049934_a.1.g00001.1, FANhyb_icon00050136_a.1.g00001.1, FANhyb_icon00051026_a.1.g00001.1, FANhyb_icon00051125_a.1.g00001.1, FANhyb_icon00051125_a.1.g00002.1, FANhyb_icon00051185_a.1.g00001.1, FANhyb_icon00051398_a.1.g00001.1, FANhyb_icon00051423_a.1.g00001.1, FANhyb_icon00052223_a.1.g00001.1, FANhyb_icon00052247_a.1.g00001.1, FANhyb_icon00052740_a.1.g00001.1,
FANhyb_icon00052894_a.1.g00001.1, FANhyb_icon00052997_a.1.g00001.1, FANhyb_icon00053322_a.1.g00001.1, FANhyb_icon00053345_a.1.g00001.1, FANhyb_icon00053466_a.1.g00002.1, FANhyb_icon00053909_a.1.g00001.1, FANhyb_icon00053927_a.1.g00001.1, FANhyb_icon00053938_a.1.g00001.1, FANhyb_icon00054513_a.1.g00001.1, FANhyb_icon00054542_a.1.g00001.1, FANhyb_icon00055520_a.1.g00001.1, FANhyb_icon00056304_a.1.g00001.1, FANhyb_icon00056467_a.1.g00001.1, FANhyb_icon00056817_a.1.g00001.1, FANhyb_icon00056998_a.1.g00001.1, FANhyb_icon00057794_a.1.g00001.1, FANhyb_icon00058721_a.1.g00001.1, FANhyb_icon00058885_a.1.g00001.1, FANhyb_icon00058906_a.1.g00001.1, FANhyb_icon00059244_a.1.g00001.1, FANhyb_icon00059418_a.1.g00001.1, FANhyb_icon00059553_a.1.g00001.1, FANhyb_icon00059728_a.1.g00001.1, FANhyb_icon00059834_a.1.g00001.1, FANhyb_icon00060200_a.1.g00001.1,
FANhyb_icon00060200_a.1.g00002.1, FANhyb_icon00060300_a.1.g00001.1, FANhyb_icon00060487_a.1.g00001.1, FANhyb_icon00060575_a.1.g00001.1, FANhyb_icon00062034_a.1.g00001.1, FANhyb_icon00062430_a.1.g00001.1, FANhyb_icon00063054_a.1.g00001.1, FANhyb_icon00063254_a.1.g00001.1, FANhyb_icon00063424_a.1.g00001.1, FANhyb_icon00063629_a.1.g00001.1, FANhyb_icon00064686_a.1.g00001.1, FANhyb_icon00064689_a.1.g00001.1, FANhyb_icon00065919_a.1.g00001.1, FANhyb_icon13373597_r.1.g00001.1, FANhyb_icon13417369_s.1.g00001.1, FANhyb_icon13484783_r.1.g00001.1, FANhyb_icon13523235_r.1.g00001.1, FANhyb_icon13526997_s.1.g00001.1, FANhyb_icon13533421_s.1.g00001.1, FANhyb_icon13563587_o.1.g00001.1, FANhyb_icon13582513_r.1.g00001.1, FANhyb_icon13586797_o.1.g00001.1, FANhyb_icon13730013_o.1.g00001.1, FANhyb_icon14066109_r.1.g00001.1, FANhyb_icon14075093_r.1.g00001.1,
FANhyb_icon14122303_r.1.g00001.1, FANhyb_icon14164831_o.1.g00001.1, FANhyb_icon14270221_s.1.g00001.1, FANhyb_icon14427107_r.1.g00001.1, FANhyb_icon14589825_r.1.g00001.1, FANhyb_icon14629641_s.1.g00001.1, FANhyb_icon14640459_r.1.g00001.1, FANhyb_icon14678069_r.1.g00001.1, FANhyb_icon14806195_r.1.g00001.1, FANhyb_icon14870107_s.1.g00001.1, FANhyb_icon15300049_o.1.g00001.1, FANhyb_icon15302599_o.1.g00001.1, FANhyb_icon15334791_o.1.g00001.1, FANhyb_icon15410183_s.1.g00001.1, FANhyb_icon15433199_o.1.g00001.1, FANhyb_icon15450203_o.1.g00001.1, FANhyb_icon15472489_o.1.g00001.1, FANhyb_icon15569672_r.1.g00001.1, FANhyb_icon15571360_o.1.g00001.1, FANhyb_icon15682120_r.1.g00001.1, FANhyb_icon15687778_o.1.g00001.1, FANhyb_icon15761668_s.1.g00001.1, FANhyb_icon15766150_s.1.g00001.1, FANhyb_icon15768050_r.1.g00001.1, FANhyb_icon15833288_s.1.g00001.1,
FANhyb_icon15882774_o.1.g00001.1, FANhyb_icon15896928_o.1.g00001.1, FANhyb_icon15933444_o.1.g00001.1, FANhyb_icon15934968_r.1.g00001.1, FANhyb_icon15935014_o.1.g00001.1, FANhyb_icon15936502_s.1.g00001.1, FANhyb_icon15948856_r.1.g00001.1, FANhyb_icon15955840_r.1.g00001.1, FANhyb_icon15956726_o.1.g00001.1, FANhyb_icon15994305_o.1.g00001.1, FANhyb_icon16019965_s.1.g00001.1, FANhyb_icon16028291_s.1.g00001.1, FANhyb_icon16054095_o.1.g00001.1, FANhyb_icon16091491_s.1.g00001.1, FANhyb_icon16156655_o.1.g00001.1, FANhyb_icon16166393_s.1.g00001.1, FANhyb_icon16263237_s.1.g00001.1, FANhyb_icon16272611_s.1.g00001.1, FANhyb_icon16273665_o.1.g00001.1, FANhyb_icon16280679_s.1.g00001.1, FANhyb_icon16283687_o.1.g00001.1, FANhyb_icon16287819_s.1.g00001.1, FANhyb_icon16353759_o.1.g00001.1, FANhyb_icon16358693_s.1.g00001.1, FANhyb_icon16389999_s.1.g00001.1,
FANhyb_icon16427577_o.1.g00001.1, FANhyb_icon16488175_o.1.g00001.1, FANhyb_icon16489079_r.1.g00001.1, FANhyb_icon16489285_o.1.g00001.1, FANhyb_icon16558409_o.1.g00001.1, FANhyb_icon16618297_o.1.g00001.1, FANhyb_icon16687983_s.1.g00001.1, FANhyb_icon16731865_o.1.g00001.1, FANhyb_icon16773703_o.1.g00001.1, FANhyb_icon16830689_o.1.g00001.1, FANhyb_icon16916042_o.1.g00001.1, FANhyb_icon16917274_o.1.g00001.1, FANhyb_icon16938972_o.1.g00001.1, FANhyb_icon16941118_r.1.g00001.1, FANhyb_icon16994434_s.1.g00001.1, FANhyb_icon17015442_o.1.g00001.1, FANhyb_icon17024200_o.1.g00001.1, FANhyb_icon17055502_s.1.g00001.1, FANhyb_icon17122823_r.1.g00001.1, FANhyb_icon17155129_o.1.g00001.1, FANhyb_icon17422698_s.1.g00001.1, FANhyb_icon17478848_s.1.g00001.1, FANhyb_icon17479798_s.1.g00001.1, FANhyb_icon17494758_o.1.g00001.1, FANhyb_icon17505132_s.1.g00001.1,
FANhyb_icon17529767_o.1.g00001.1, FANhyb_icon17555799_o.1.g00001.1, FANhyb_icon17558265_s.1.g00001.1, FANhyb_icon17568295_s.1.g00001.1, FANhyb_icon17606293_o.1.g00001.1, FANhyb_icon17617363_o.1.g00001.1, FANhyb_icon17700869_o.1.g00001.1, FANhyb_icon17708125_o.1.g00001.1, FANhyb_icon17722041_s.1.g00001.1, FANhyb_icon17722043_s.1.g00001.1, FANhyb_icon17730463_o.1.g00001.1, FANhyb_icon17788059_o.1.g00001.1, FANhyb_icon17791065_s.1.g00001.1, FANhyb_icon17809833_o.1.g00001.1, FANhyb_icon17840767_r.1.g00001.1, FANhyb_icon17864239_o.1.g00001.1, FANhyb_icon17888385_o.1.g00001.1, FANhyb_icon17909519_s.1.g00001.1, FANhyb_icon17954869_o.1.g00001.1, FANhyb_icon17981241_s.1.g00001.1, FANhyb_icon18031019_o.1.g00001.1, FANhyb_icon18064623_s.1.g00001.1, FANhyb_icon18069125_s.1.g00001.1, FANhyb_icon18070621_o.1.g00001.1, FANhyb_icon18286403_s.1.g00001.1,
FANhyb_icon18299595_s.1.g00001.1, FANhyb_icon18308105_o.1.g00001.1, FANhyb_icon18344833_s.1.g00001.1, FANhyb_icon18346775_s.1.g00001.1, FANhyb_icon18358741_s.1.g00001.1, FANhyb_icon18426677_s.1.g00001.1, FANhyb_icon18483227_o.1.g00001.1, FANhyb_icon18502285_o.1.g00001.1, FANhyb_icon18508075_o.1.g00001.1, FANhyb_icon18515521_o.1.g00001.1, FANhyb_icon18518597_o.1.g00001.1, FANhyb_icon18530899_s.1.g00001.1, FANhyb_icon18536341_o.1.g00001.1, FANhyb_icon18537901_r.1.g00001.1, FANhyb_icon18552131_s.1.g00001.1, FANhyb_icon18615717_o.1.g00002.1, FANhyb_icon18623111_o.1.g00001.1, FANhyb_icon18626763_o.1.g00001.1, FANhyb_icon18636129_o.1.g00001.1, FANhyb_icon18658431_s.1.g00001.1, FANhyb_icon18708773_s.1.g00001.1, FANhyb_icon18735505_o.1.g00001.1, FANhyb_icon18735561_o.1.g00001.1, FANhyb_icon18756239_s.1.g00001.1, FANhyb_icon18769449_s.1.g00001.1,
FANhyb_icon18790523_o.1.g00001.1, FANhyb_icon18821435_r.1.g00001.1, FANhyb_icon18824055_o.1.g00001.1, FANhyb_icon18866473_s.1.g00001.1, FANhyb_icon18877537_s.1.g00001.1, FANhyb_icon18884161_s.1.g00001.1, FANhyb_icon18890579_o.1.g00001.1, FANhyb_icon18917877_s.1.g00001.1, FANhyb_icon18922683_s.1.g00001.1, FANhyb_icon18932135_s.1.g00001.1, FANhyb_icon18952565_s.1.g00001.1, FANhyb_icon18967295_s.1.g00001.1, FANhyb_icon18990619_o.1.g00001.1, FANhyb_icon18992867_o.1.g00001.1, FANhyb_icon19018807_o.1.g00001.1, FANhyb_icon19021953_o.1.g00001.1, FANhyb_icon19037355_s.1.g00001.1, FANhyb_icon19075387_o.1.g00001.1, FANhyb_icon19083369_r.1.g00001.1, FANhyb_icon19089327_o.1.g00001.1, FANhyb_icon19108543_s.1.g00001.1, FANhyb_icon19123369_o.1.g00001.1, FANhyb_icon19131307_o.1.g00001.1, FANhyb_icon19185347_s.1.g00001.1, FANhyb_icon19187869_s.1.g00001.1,
FANhyb_icon19215077_s.1.g00001.1, FANhyb_icon19215787_s.1.g00001.1, FANhyb_icon19219333_o.1.g00001.1, FANhyb_icon19238309_o.1.g00001.1, FANhyb_icon19252245_o.1.g00001.1, FANhyb_icon19252275_o.1.g00001.1, FANhyb_icon19268743_o.1.g00001.1, FANhyb_icon19275859_o.1.g00001.1, FANhyb_icon19286207_s.1.g00001.1, FANhyb_icon19289337_o.1.g00001.1, FANhyb_icon19292025_s.1.g00001.1, FANhyb_icon19314061_o.1.g00001.1, FANhyb_icon19335007_r.1.g00001.1, FANhyb_icon19335653_o.1.g00001.1, FANhyb_icon19336347_s.1.g00001.1, FANhyb_icon19349121_o.1.g00001.1, FANhyb_icon19439391_s.1.g00001.1, FANhyb_icon19445531_s.1.g00001.1, FANhyb_icon19489773_s.1.g00001.1, FANhyb_icon19492101_s.1.g00001.1, FANhyb_icon19496049_s.1.g00001.1, FANhyb_icon19506609_s.1.g00001.1, FANhyb_icon19515675_s.1.g00001.1, FANhyb_icon19571123_s.1.g00001.1, FANhyb_icon19625041_s.1.g00001.1,
FANhyb_icon19639023_s.1.g00001.1, FANhyb_icon19649925_s.1.g00001.1, FANhyb_icon19651671_s.1.g00001.1, FANhyb_icon19664187_s.1.g00001.1, FANhyb_icon19702925_s.1.g00001.1, FANhyb_icon19712553_s.1.g00001.1, FANhyb_icon19741655_s.1.g00001.1, FANhyb_icon19747593_s.1.g00001.1, FANhyb_icon19772017_s.1.g00001.1, FANhyb_icon19817035_s.1.g00001.1, FANhyb_icon19827123_s.1.g00001.1, FANhyb_icon19828667_s.1.g00001.1, FANhyb_icon19833201_s.1.g00001.1, FANhyb_icon19849681_s.1.g00001.1, FANhyb_icon19865139_s.1.g00001.1, FANhyb_icon19869073_s.1.g00001.1, FANhyb_icon19872887_s.1.g00001.1, FANhyb_icon19875949_s.1.g00001.1, FANhyb_icon19889007_s.1.g00001.1, FANhyb_icon19932383_s.1.g00001.1, FANhyb_icon19934465_s.1.g00001.1, FANhyb_icon19976873_s.1.g00001.1, FANhyb_icon20032787_s.1.g00001.1, FANhyb_icon20034491_s.1.g00001.1, FANhyb_icon20035707_s.1.g00001.1,
FANhyb_icon20040725_s.1.g00001.1, FANhyb_icon20055379_s.1.g00001.1, FANhyb_icon20069013_s.1.g00001.1, FANhyb_icon20092349_s.1.g00001.1, FANhyb_icon20098935_s.1.g00001.1, FANhyb_icon20107487_s.1.g00001.1, FANhyb_icon20195019_s.1.g00001.1, FANhyb_icon20269985_s.1.g00001.1, FANhyb_icon20273113_s.1.g00001.1, FANhyb_icon20335139_s.1.g00001.1, FANhyb_icon20355393_s.1.g00001.1, FANhyb_icon20386081_s.1.g00001.1, FANhyb_icon20391887_s.1.g00001.1, FANhyb_icon20502775_s.1.g00001.1, FANhyb_icon20506555_s.1.g00001.1, FANhyb_icon20518295_s.1.g00001.1, FANhyb_icon20591758_s.1.g00001.1, FANhyb_icon20594950_s.1.g00001.1, FANhyb_icon20598418_s.1.g00001.1, FANhyb_icon20615966_s.1.g00001.1, FANhyb_icon20638028_s.1.g00001.1, FANhyb_icon20638342_s.1.g00001.1, FANhyb_icon20665058_s.1.g00001.1, FANhyb_icon20817068_s.1.g00001.1, FANhyb_iscf00097193_1_o.1.g00001.1,
FANhyb_iscf00099121_s.1.g00001.1, FANhyb_iscf00133614_s.1.g00001.1, FANhyb_iscf00143185_1_s.1.g00001.1, FANhyb_iscf00268382_1_o.1.g00001.1, FANhyb_iscf00283457_s.1.g00001.1, FANhyb_iscf00318315_s.1.g00001.1, FANhyb_iscf00325647_s.1.g00001.1, FANhyb_iscf00345900_s.1.g00001.1, FANhyb_iscf00349432_s.1.g00001.1, FANhyb_rscf00000001.1.g00047.1, FANhyb_rscf00000003.1.g00009.1, FANhyb_rscf00000003.1.g00010.1, FANhyb_rscf00000003.1.g00015.1, FANhyb_rscf00000003.1.g00027.1, FANhyb_rscf00000003.1.g00038.1, FANhyb_rscf00000004.1.g00009.1, FANhyb_rscf00000004.1.g00028.1, FANhyb_rscf00000005.1.g00010.1, FANhyb_rscf00000005.1.g00038.1, FANhyb_rscf00000005.1.g00045.1, FANhyb_rscf00000007.1.g00004.1, FANhyb_rscf00000008.1.g00018.1, FANhyb_rscf00000008.1.g00019.1, FANhyb_rscf00000009.1.g00013.1, FANhyb_rscf00000010.1.g00031.1

Regulon: FANhyb_rscf00003591.1.g00001.1 targets
